Organism: Protaetiibacter larvae. Proteins placed by automatic annotation (unreviewed entries).

Sub-pathway: succinyl-CoA from 2-oxoglutarate (dehydrogenase route)
Step 1 of 1: dihydrolipoyllysine-residue succinyltransferase (EC 2.3.1.61); oxoglutarate dehydrogenase (succinyl-transferring) (EC 1.2.4.2). Genes: FLP23_10665 (A0A5C1YC24)
  N(6)-[(R)-dihydrolipoyl]-L-lysyl-[protein] + succinyl-CoA = N(6)-[(R)-S(8)-succinyldihydrolipoyl]-L-lysyl-[protein] + CoA [RHEA:15213]
  N(6)-[(R)-lipoyl]-L-lysyl-[protein] + 2-oxoglutarate + H(+) = N(6)-[(R)-S(8)-succinyldihydrolipoyl]-L-lysyl-[protein] + CO2 [RHEA:12188]

Sub-pathway: succinate from succinyl-CoA (ligase route)
Step 1 of 1: succinate--CoA ligase (ADP-forming) (EC 6.2.1.5); succinate--CoA ligase (GDP-forming) (EC 6.2.1.4). Genes: sucD (FLP23_04340, A0A5C1Y697), sucC (FLP23_04335, A0A5C1Y7X3)
  succinate + ATP + CoA = succinyl-CoA + ADP + phosphate [RHEA:17661]
  GTP + succinate + CoA = succinyl-CoA + GDP + phosphate [RHEA:22120]

Sub-pathway: fumarate from succinate (eukaryal route)
Step 1 of 1: succinate dehydrogenase (EC 1.3.5.1). Genes: FLP23_00685 (A0A5C1Y9D9)
  a quinone + succinate = fumarate + a quinol [RHEA:40523]

Sub-pathway: (S)-malate from fumarate
Step 1 of 1: fumarate hydratase (EC 4.2.1.2). Genes: fumC (FLP23_05885, A0A5C1Y9J6)
  (S)-malate = fumarate + H2O [RHEA:12460]

Sub-pathway: oxaloacetate from (S)-malate (quinone route)
Step 1 of 1: malate dehydrogenase (quinone) (EC 1.1.5.4). Genes: mqo (FLP23_00935, A0A5C1Y4S7)
  (S)-malate + a quinone = a quinol + oxaloacetate [RHEA:46012]

Sub-pathway: isocitrate from oxaloacetate
Step 1 of 2: citrate synthase (unknown stereospecificity) (EC 2.3.3.16); citrate (Si)-synthase (EC 2.3.3.1). Genes: FLP23_06130 (A0A5C1Y9U3), FLP23_10760 (A0A5C1YB13)
  oxaloacetate + acetyl-CoA + H2O = citrate + CoA + H(+) [RHEA:16845]
Step 2 of 2: aconitate hydratase (EC 4.2.1.3). Genes: acnA (FLP23_09240, A0A5C1Y8T2)
  citrate = D-threo-isocitrate [RHEA:10336]

Pathway: tricarboxylic acid cycle (carbohydrate metabolism) in Protaetiibacter larvae.
